NADH dehydrogenase in Kosmotoga olearia TBF 19.5.1

Genome GCF_000023325.1 (Thermotogota); 8 of 15 orthologous groups present.

- NuoB, NADH:ubiquinone oxidoreductase 20 kD subunit (chain B) or related Fe-S oxidoreductase (COG0377; EC 7.1.1.2): KOLE_RS10380 (WP_015869373.1, 179 aa)
- NuoD, NADH:ubiquinone oxidoreductase 49 kD subunit (chain D) (COG0649; EC 7.1.1.2): KOLE_RS10370 (WP_015869371.1, 368 aa)
- NuoC, NADH:ubiquinone oxidoreductase 27 kD subunit (chain C) (COG0852; EC 7.1.1.2): KOLE_RS02910 (WP_012745070.1, 146 aa), KOLE_RS10375 (WP_015869372.1, 171 aa)
- NuoH, NADH:ubiquinone oxidoreductase subunit 1 (chain H) (COG1005; EC 7.1.1.2): KOLE_RS02920 (WP_012745072.1, 303 aa)
- NuoL, Membrane H+-translocase/NADH:ubiquinone oxidoreductase subunit 5 (chain L)/Multisubunit Na+/H+ antiporter, MnhA subunit (COG1009; EC 7.1.1.2): KOLE_RS02900 (WP_049753245.1, 599 aa)
- NuoI, Formate hydrogenlyase subunit 6/NADH:ubiquinone oxidoreductase 23 kD subunit (chain I) (COG1143; EC 7.1.1.2): KOLE_RS02860 (WP_012745063.1, 202 aa), KOLE_RS10365 (WP_015869370.1, 604 aa)
- NuoF, NADH:ubiquinone oxidoreductase, NADH-binding 51 kD subunit (chain F) (COG1894; EC 7.1.1.2): KOLE_RS00940 (WP_012744696.1, 599 aa), KOLE_RS00950 (WP_012744698.1, 539 aa)
- NuoE, NADH:ubiquinone oxidoreductase 24 kD subunit (chain E) (COG1905; EC 7.1.1.2): KOLE_RS00930 (WP_012744694.1, 164 aa), KOLE_RS00945 (WP_012744697.1, 167 aa), KOLE_RS09055 (WP_015869119.1, 83 aa), KOLE_RS09070 (WP_015869122.1, 77 aa)
Not found in this genome: NuoK (COG0713), NuoA (COG0838), NuoJ (COG0839), NuoN (COG1007), NuoM (COG1008), NuoG (COG1034), NDUFA12 (COG3761)
